MapMan bin: Protein biosynthesis > ribosome biogenesis > rRNA biosynthesis > rRNA processing factor (APUM23)
Species: Setaria viridis
Database: MapMan bin assignment (PLAZA 5.0)
Identifier: 17.1.1.3
Parent bin: Protein biosynthesis > ribosome biogenesis > rRNA biosynthesis

Genes assigned to this bin (1):
- LOC117838058 (pumilio homolog 23)
